Pathway: Inositol phosphate metabolism - Rousettus aegyptiacus (Egyptian rousette)
KEGG pathway ray00562
Organism: Rousettus aegyptiacus (Egyptian rousette) (Eukaryotes > Animals > Mammals > Chiroptera)
Derived from the reference map by orthology, which does not show that the pathway is active here.
Class: Metabolism > Carbohydrate metabolism

Inositol phosphate metabolism, PI=> PIP2 => Ins(1,4,5)P3 => Ins(1,3,4,5)P4 (module M00130, complete in this genome)
1) 1-Phosphatidyl-D-myo-inositol => 1-Phosphatidyl-1D-myo-inositol 4-phosphate. ATP + 1-Phosphatidyl-D-myo-inositol <=> ADP + 1-Phosphatidyl-1D-myo-inositol 4-phosphate (R03361, EC 2.7.1.67). Catalysed by phosphatidylinositol 4-kinase A: PI4KA (107497831); phosphatidylinositol 4-kinase type 2: PI4K2B (107515715), PI4K2A (107520425); phosphatidylinositol 4-kinase B: PI4KB (107499007).
2) 1-Phosphatidyl-1D-myo-inositol 4-phosphate => 1-Phosphatidyl-D-myo-inositol 4,5-bisphosphate. ATP + 1-Phosphatidyl-1D-myo-inositol 4-phosphate <=> ADP + 1-Phosphatidyl-D-myo-inositol 4,5-bisphosphate (R03469, EC 2.7.1.68). Catalysed by 1-phosphatidylinositol-4-phosphate 5-kinase: PIP5K1A (107498996), PIP5K1B (107505403), PIP5K1C (107520114); phosphatidylinositol-4-phosphate 5-kinase-like protein 1: PIP5KL1 (107520215).
3) 1-Phosphatidyl-D-myo-inositol 4,5-bisphosphate => D-myo-Inositol 1,4,5-trisphosphate. 1-Phosphatidyl-D-myo-inositol 4,5-bisphosphate + H2O <=> D-myo-Inositol 1,4,5-trisphosphate + 1,2-Diacyl-sn-glycerol (R03435, EC 3.1.4.11). Catalysed by phosphatidylinositol phospholipase C, gamma-1: PLCG1 (107506741); phosphatidylinositol phospholipase C, delta: PLCD1 (107499598), PLCD3 (107508158), PLCD4 (107516722); phosphatidylinositol phospholipase C, beta: PLCB3 (107497081), PLCB1 (107506114), PLCB2 (107514464), PLCB4 (107519930); phosphatidylinositol phospholipase C, gamma-2: PLCG2 (107521319); phosphatidylinositol phospholipase C, epsilon: PLCE1 (107520393); phosphatidylinositol phospholipase C, zeta: PLCZ1 (107499675); phosphatidylinositol phospholipase C, eta: PLCH1 (107507591), PLCH2 (107510676).
4) D-myo-Inositol 1,4,5-trisphosphate => 1D-myo-Inositol 1,3,4,5-tetrakisphosphate. ATP + D-myo-Inositol 1,4,5-trisphosphate <=> ADP + 1D-myo-Inositol 1,3,4,5-tetrakisphosphate (R03433, EC 2.7.1.127). Catalysed by 1D-myo-inositol-triphosphate 3-kinase: ITPKA (107514499), ITPKB (107517086), ITPKC (107521786).

Inositol phosphate metabolism, Ins(1,3,4,5)P4 => Ins(1,3,4)P3 => myo-inositol (module M00131, complete in this genome)
1) 1D-myo-Inositol 1,3,4,5-tetrakisphosphate => 1D-myo-Inositol 1,3,4-trisphosphate. 1D-myo-Inositol 1,3,4,5-tetrakisphosphate + H2O <=> 1D-myo-Inositol 1,3,4-trisphosphate + Orthophosphate (R03430, EC 3.1.3.56). Catalysed by inositol polyphosphate 5-phosphatase INPP5A: INPP5A (107517147); inositol polyphosphate 5-phosphatase INPP5J/K: INPP5K (107507726), INPP5J (107520983).
2) 1D-myo-Inositol 1,3,4-trisphosphate => D-myo-Inositol 3,4-bisphosphate. 1D-myo-Inositol 1,3,4-trisphosphate + H2O <=> D-myo-Inositol 3,4-bisphosphate + Orthophosphate (R03427, EC 3.1.3.57). Catalysed by inositol polyphosphate 1-phosphatase: INPP1 (107511589).
3) D-myo-Inositol 3,4-bisphosphate => 1D-myo-Inositol 3-phosphate. D-myo-Inositol 3,4-bisphosphate + H2O <=> 1D-myo-Inositol 3-phosphate + Orthophosphate (R04372, EC 3.1.3.66). Catalysed by inositol polyphosphate-4-phosphatase: INPP4B (107499261), INPP4A (107509976).
4) 1D-myo-Inositol 3-phosphate => myo-Inositol. 1D-myo-Inositol 3-phosphate + H2O <=> myo-Inositol + Orthophosphate (R01187, EC 3.1.3.25). Catalysed by myo-inositol-1(or 4)-monophosphatase: IMPA2 (107497725), IMPA1 (107514093).

Inositol phosphate metabolism, Ins(1,3,4)P3 => phytate (module M00132, complete in this genome)
1) 1D-myo-Inositol 1,3,4-trisphosphate => 1D-myo-Inositol 1,3,4,6-tetrakisphosphate. ATP + 1D-myo-Inositol 1,3,4-trisphosphate <=> ADP + 1D-myo-Inositol 1,3,4,6-tetrakisphosphate (R03429, EC 2.7.1.159). Catalysed by inositol-1,3,4-trisphosphate 5/6-kinase / inositol-tetrakisphosphate 1-kinase: ITPK1 (107511245).
2) 1D-myo-Inositol 1,3,4,6-tetrakisphosphate => 1D-myo-Inositol 1,3,4,5,6-pentakisphosphate. ATP + 1D-myo-Inositol 1,3,4,6-tetrakisphosphate <=> ADP + 1D-myo-Inositol 1,3,4,5,6-pentakisphosphate (R03478, EC 2.7.1.140). Catalysed by inositol-polyphosphate multikinase: IPMK (107501472).
3) 1D-myo-Inositol 1,3,4,5,6-pentakisphosphate => Phytic acid. Phytic acid + ADP <=> 1D-myo-Inositol 1,3,4,5,6-pentakisphosphate + ATP (R05202, EC 2.7.1.158). Catalysed by inositol-pentakisphosphate 2-kinase: IPPK (107502047).

Further reactions
  1-Phosphatidyl-D-myo-inositol => Inositol 1-phosphate. 1-Phosphatidyl-D-myo-inositol + H2O <=> Inositol 1-phosphate + 1,2-Diacyl-sn-glycerol (R03332, EC 3.1.4.11). Catalysed by phosphatidylinositol phospholipase C, gamma-1: PLCG1; phosphatidylinositol phospholipase C, delta: PLCD1, PLCD3, PLCD4; phosphatidylinositol phospholipase C, beta: PLCB3, PLCB1, PLCB2, PLCB4; phosphatidylinositol phospholipase C, gamma-2: PLCG2; phosphatidylinositol phospholipase C, epsilon: PLCE1; phosphatidylinositol phospholipase C, zeta: PLCZ1; phosphatidylinositol phospholipase C, eta: PLCH1, PLCH2.
  Inositol 1-phosphate => myo-Inositol. Inositol 1-phosphate + H2O <=> myo-Inositol + Orthophosphate (R01185, EC 3.1.3.25). Catalysed by myo-inositol-1(or 4)-monophosphatase: IMPA2, IMPA1.
  3-Oxopropanoate => Acetyl-CoA. 3-Oxopropanoate + CoA + NAD+ <=> Acetyl-CoA + CO2 + NADH + H+ (R00705, EC 1.2.1.18, 1.2.1.27). Catalysed by malonate-semialdehyde dehydrogenase (acetylating) / methylmalonate-semialdehyde dehydrogenase: ALDH6A1 (107507688).
  3-Oxopropanoate => Acetyl-CoA. 3-Oxopropanoate + CoA + NADP+ <=> Acetyl-CoA + CO2 + NADPH + H+ (R00706, EC 1.2.1.18). Catalysed by malonate-semialdehyde dehydrogenase (acetylating) / methylmalonate-semialdehyde dehydrogenase: ALDH6A1.
  Glycerone phosphate => D-Glyceraldehyde 3-phosphate. D-Glyceraldehyde 3-phosphate <=> Glycerone phosphate (R01015, EC 5.3.1.1). Catalysed by triosephosphate isomerase (TIM): TPI1 (107519799).
  myo-Inositol => D-Glucuronate. myo-Inositol + Oxygen <=> D-Glucuronate + H2O (R01184, EC 1.13.99.1). Catalysed by inositol oxygenase: MIOX (107500268).
  myo-Inositol => 1-Phosphatidyl-D-myo-inositol. CDP-diacylglycerol + myo-Inositol <=> CMP + 1-Phosphatidyl-D-myo-inositol (R01802, EC 2.7.8.11). Catalysed by CDP-diacylglycerol--inositol 3-phosphatidyltransferase: CDIPT (107515853).
  1-Phosphatidyl-D-myo-inositol => 1-Phosphatidyl-1D-myo-inositol 3-phosphate. ATP + 1-Phosphatidyl-D-myo-inositol <=> ADP + 1-Phosphatidyl-1D-myo-inositol 3-phosphate (R03362, EC 2.7.1.137, 2.7.1.154). Catalysed by phosphatidylinositol 3-kinase: PIK3C3 (107500133); phosphatidylinositol-4-phosphate 3-kinase: PIK3C2G (107499672), PIK3C2A (107508035), PIK3C2B (107508392).
  1-Phosphatidyl-1D-myo-inositol 3-phosphate => 1-Phosphatidyl-D-myo-inositol. 1-Phosphatidyl-1D-myo-inositol 3-phosphate + H2O <=> 1-Phosphatidyl-D-myo-inositol + Orthophosphate (R03363, EC 3.1.3.64, 3.1.3.67). Catalysed by myotubularin: MTM1 (107499484); phosphatidylinositol-3,4,5-trisphosphate 3-phosphatase and dual-specificity protein phosphatase PTEN: PTEN (107501760).
  Phosphatidylinositol-3,4,5-trisphosphate => 1-Phosphatidyl-D-myo-inositol 4,5-bisphosphate. Phosphatidylinositol-3,4,5-trisphosphate + H2O <=> 1-Phosphatidyl-D-myo-inositol 4,5-bisphosphate + Orthophosphate (R04513, EC 3.1.3.67). Catalysed by phosphatidylinositol-3,4,5-trisphosphate 3-phosphatase and dual-specificity protein phosphatase PTEN: PTEN.
  1-Phosphatidyl-D-myo-inositol 4,5-bisphosphate => 1-Phosphatidyl-1D-myo-inositol 4-phosphate. 1-Phosphatidyl-D-myo-inositol 4,5-bisphosphate + H2O <=> 1-Phosphatidyl-1D-myo-inositol 4-phosphate + Orthophosphate (R04404, EC 3.1.3.36). Catalysed by inositol polyphosphate 5-phosphatase INPP5B/F: OCRL (107514753), INPP5B (107517058); inositol polyphosphate 5-phosphatase INPP5E: INPP5E (107514878); synaptojanin: SYNJ1 (107519571), SYNJ2 (107519775).
  1-Phosphatidyl-1D-myo-inositol 4-phosphate => 1-Phosphatidyl-1D-myo-inositol 3,4-bisphosphate. ATP + 1-Phosphatidyl-1D-myo-inositol 4-phosphate <=> ADP + 1-Phosphatidyl-1D-myo-inositol 3,4-bisphosphate (R05795, EC 2.7.1.154). Catalysed by phosphatidylinositol-4-phosphate 3-kinase: PIK3C2G, PIK3C2A, PIK3C2B.
  1-Phosphatidyl-1D-myo-inositol 3,4-bisphosphate => 1-Phosphatidyl-1D-myo-inositol 3-phosphate. 1-Phosphatidyl-1D-myo-inositol 3,4-bisphosphate + H2O <=> 1-Phosphatidyl-1D-myo-inositol 3-phosphate + Orthophosphate (R07299, EC 3.1.3.66). Catalysed by inositol polyphosphate-4-phosphatase: INPP4B, INPP4A.
  1-Phosphatidyl-1D-myo-inositol 3-phosphate => 1-Phosphatidyl-1D-myo-inositol 3,5-bisphosphate. ATP + 1-Phosphatidyl-1D-myo-inositol 3-phosphate <=> ADP + 1-Phosphatidyl-1D-myo-inositol 3,5-bisphosphate (R05802, EC 2.7.1.150). Catalysed by 1-phosphatidylinositol-3-phosphate 5-kinase: PIKFYVE (107505156).
  1-Phosphatidyl-1D-myo-inositol 3,5-bisphosphate => 1-Phosphatidyl-1D-myo-inositol 5-phosphate. 1-Phosphatidyl-1D-myo-inositol 3,5-bisphosphate + H2O <=> 1-Phosphatidyl-1D-myo-inositol 5-phosphate + Orthophosphate (R10928, EC 3.1.3.95). Catalysed by myotubularin: MTM1; myotubularin-related protein 1/2: MTMR1 (107499476), MTMR2 (107518361); myotubularin-related protein 3/4: MTMR4 (107499161), MTMR3 (107520469); myotubularin-related protein 6/7/8: MTMR8 (107499329), MTMR7 (107502566), MTMR6 (107520898); myotubularin-related protein 14: MTMR14 (107504877).
  1-Phosphatidyl-1D-myo-inositol 5-phosphate => 1-Phosphatidyl-D-myo-inositol 4,5-bisphosphate. ATP + 1-Phosphatidyl-1D-myo-inositol 5-phosphate <=> ADP + 1-Phosphatidyl-D-myo-inositol 4,5-bisphosphate (R05803, EC 2.7.1.149). Catalysed by 1-phosphatidylinositol-5-phosphate 4-kinase: PIP4K2A (107499962), PIP4K2C (107501509), PIP4K2B (107520677).
  1-Phosphatidyl-D-myo-inositol 4,5-bisphosphate => Phosphatidylinositol-3,4,5-trisphosphate. ATP + 1-Phosphatidyl-D-myo-inositol 4,5-bisphosphate <=> ADP + Phosphatidylinositol-3,4,5-trisphosphate (R04545, EC 2.7.1.153). Catalysed by phosphatidylinositol-4,5-bisphosphate 3-kinase catalytic subunit alpha/beta/delta: PIK3CB (107513958), PIK3CA (107517828), PIK3CD (107520152); phosphatidylinositol-4,5-bisphosphate 3-kinase catalytic subunit gamma: PIK3CG (107511488).
  Phosphatidylinositol-3,4,5-trisphosphate => 1-Phosphatidyl-1D-myo-inositol 3,4-bisphosphate. Phosphatidylinositol-3,4,5-trisphosphate + H2O <=> 1-Phosphatidyl-1D-myo-inositol 3,4-bisphosphate + Orthophosphate (R09827, EC 3.1.3.36, 3.1.3.86). Catalysed by inositol polyphosphate 5-phosphatase INPP5B/F: OCRL, INPP5B; phosphatidylinositol-3,4,5-trisphosphate 5-phosphatase 1: INPP5D (107504998); phosphatidylinositol-3,4,5-trisphosphate 5-phosphatase 2: INPPL1 (107517370); inositol polyphosphate 5-phosphatase INPP5E: INPP5E; synaptojanin: SYNJ1, SYNJ2.
  1-Phosphatidyl-1D-myo-inositol 3,5-bisphosphate => 1-Phosphatidyl-1D-myo-inositol 3-phosphate. 1-Phosphatidyl-1D-myo-inositol 3,5-bisphosphate + H2O <=> 1-Phosphatidyl-1D-myo-inositol 3-phosphate + Orthophosphate (R12124, EC 3.1.3.-). Catalysed by phosphatidylinositol 3,5-bisphosphate 5-phosphatase: 107505358, FIG4 (107519380).
  1-Phosphatidyl-1D-myo-inositol 4-phosphate => 1-Phosphatidyl-D-myo-inositol. 1-Phosphatidyl-1D-myo-inositol 4-phosphate + H2O <=> 1-Phosphatidyl-D-myo-inositol + Orthophosphate (R11680, EC 3.1.3.-). Catalysed by phosphatidylinositol 4-phosphatase: SACM1L (107509088); phosphatidylinositol 4-phosphatase: INPP5F (107513007).
  D-myo-Inositol 1,4,5-trisphosphate => 1D-myo-Inositol 1,4-bisphosphate. D-myo-Inositol 1,4,5-trisphosphate + H2O <=> 1D-myo-Inositol 1,4-bisphosphate + Orthophosphate (R03394, EC 3.1.3.56). Catalysed by inositol polyphosphate 5-phosphatase INPP5A: INPP5A; inositol polyphosphate 5-phosphatase INPP5J/K: INPP5K, INPP5J.
  1D-myo-Inositol 1,4-bisphosphate => myo-Inositol 4-phosphate. 1D-myo-Inositol 1,4-bisphosphate + H2O <=> myo-Inositol 4-phosphate + Orthophosphate (R03393, EC 3.1.3.57). Catalysed by inositol polyphosphate 1-phosphatase: INPP1.
  myo-Inositol 4-phosphate => myo-Inositol. myo-Inositol 4-phosphate + H2O <=> myo-Inositol + Orthophosphate (R01186, EC 3.1.3.25). Catalysed by myo-inositol-1(or 4)-monophosphatase: IMPA2, IMPA1.
  D-myo-Inositol 1,4,5-trisphosphate => 1D-myo-Inositol 1,4,5,6-tetrakisphosphate. ATP + D-myo-Inositol 1,4,5-trisphosphate <=> ADP + 1D-myo-Inositol 1,4,5,6-tetrakisphosphate (R05800, EC 2.7.1.151). Catalysed by inositol-polyphosphate multikinase: IPMK.
  1D-myo-Inositol 1,4,5,6-tetrakisphosphate => 1D-myo-Inositol 1,3,4,5,6-pentakisphosphate. ATP + 1D-myo-Inositol 1,4,5,6-tetrakisphosphate <=> ADP + 1D-myo-Inositol 1,3,4,5,6-pentakisphosphate (R05801, EC 2.7.1.151). Catalysed by inositol-polyphosphate multikinase: IPMK.
  1D-myo-Inositol 1,3,4,5-tetrakisphosphate => D-myo-Inositol 1,4,5-trisphosphate. 1D-myo-Inositol 1,3,4,5-tetrakisphosphate + H2O <=> D-myo-Inositol 1,4,5-trisphosphate + Orthophosphate (R03434, EC 3.1.3.62). Catalysed by multiple inositol-polyphosphate phosphatase / 2,3-bisphosphoglycerate 3-phosphatase: MINPP1 (107501766).
  1D-myo-Inositol 1,3,4-trisphosphate => 1D-myo-Inositol 1,3,4,5-tetrakisphosphate. ATP + 1D-myo-Inositol 1,3,4-trisphosphate <=> ADP + 1D-myo-Inositol 1,3,4,5-tetrakisphosphate (R03428, EC 2.7.1.159). Catalysed by inositol-1,3,4-trisphosphate 5/6-kinase / inositol-tetrakisphosphate 1-kinase: ITPK1.
  Phytic acid => 1-Diphosinositol pentakisphosphate. ATP + Phytic acid <=> ADP + 1-Diphosinositol pentakisphosphate (R05799, EC 2.7.4.24). Catalysed by inositol-hexakisphosphate/diphosphoinositol-pentakisphosphate 1-kinase: PPIP5K2 (107509148), PPIP5K1 (107510949).
  1-Diphosinositol pentakisphosphate => 1D-myo-Inositol 1,5-bis(diphosphate) 2,3,4,6-tetrakisphosphate. ATP + 1-Diphosinositol pentakisphosphate <=> ADP + 1D-myo-Inositol 1,5-bis(diphosphate) 2,3,4,6-tetrakisphosphate (R10548, EC 2.7.4.21). Catalysed by inositol-hexakisphosphate 5-kinase: IP6K3 (107511966), IP6K2 (107513325), IP6K1 (107513359).
  Phytic acid => 5-PP-InsP5. ATP + Phytic acid <=> ADP + 5-PP-InsP5 (R09087, EC 2.7.4.21). Catalysed by inositol-hexakisphosphate 5-kinase: IP6K3, IP6K2, IP6K1.
  5-PP-InsP5 => 1D-myo-Inositol 1,5-bis(diphosphate) 2,3,4,6-tetrakisphosphate. ATP + 5-PP-InsP5 <=> ADP + 1D-myo-Inositol 1,5-bis(diphosphate) 2,3,4,6-tetrakisphosphate (R08964, EC 2.7.4.24). Catalysed by inositol-hexakisphosphate/diphosphoinositol-pentakisphosphate 1-kinase: PPIP5K2, PPIP5K1.
  D-myo-Inositol 1,3-bisphosphate => Inositol 1-phosphate. D-myo-Inositol 1,3-bisphosphate + H2O <=> Inositol 1-phosphate + Orthophosphate (R03330, EC 3.1.3.64). Catalysed by myotubularin: MTM1.
  1D-myo-Inositol 3,4,5,6-tetrakisphosphate <=> 1D-myo-Inositol 1,3,4,5,6-pentakisphosphate. ATP + 1D-myo-Inositol 3,4,5,6-tetrakisphosphate <=> ADP + 1D-myo-Inositol 1,3,4,5,6-pentakisphosphate (R03479, EC 2.7.1.134). Catalysed by inositol-1,3,4-trisphosphate 5/6-kinase / inositol-tetrakisphosphate 1-kinase: ITPK1.
  D-Glucose 6-phosphate <=> 1D-myo-Inositol 3-phosphate (R07324, EC 5.5.1.4). Catalysed by myo-inositol-1-phosphate synthase: ISYNA1 (107503703).

Modules complete in this genome
  Inositol phosphate metabolism, PI=> PIP2 => Ins(1,4,5)P3 => Ins(1,3,4,5)P4 (M00130)
  Inositol phosphate metabolism, Ins(1,3,4,5)P4 => Ins(1,3,4)P3 => myo-inositol (M00131)
  Inositol phosphate metabolism, Ins(1,3,4)P3 => phytate (M00132)
